7,8-dihydroneopterin triphosphate biosynthesis in Tulasnella calospora MUT 4182

Class: Cofactor biosynthesis. Proteins placed by automatic annotation (unreviewed entries).

Other members. Genes: M407DRAFT_244852 (A0A0C3QCQ1)
